One subsystem of EMBL GEMs Gordonia rhizosphera NBRC 16068, a genome-scale metabolic model of Gordonia rhizosphera NBRC 16068: 20 reactions and 23 genes.
The model file names no subsystems; reactions are grouped by the subsystem or pathway that their identifiers have in BiGG, VMH, KEGG or MetaCyc, so a group may be only a fragment of its pathway.

reaction | equation | compartment | EC | gene rule | PMID
3-deoxy-D-arabino-heptulosonate 7-phosphate synthetase | D-Erythrose 4-phosphate + H2O + Phosphoenolpyruvate → 2-Dehydro-3-deoxy-D-arabino-heptonate 7-phosphate + Phosphate | cytosol | 2.5.1.54 | WP_006332297.1 or WP_040531508.1 | -
3-dehydroquinate synthase | 2-Dehydro-3-deoxy-D-arabino-heptonate 7-phosphate → 3-Dehydroquinate + Phosphate | cytosol | 4.2.3.4 | WP_006333007.1 | -
3-dehydroquinate dehydratase, irreversible | 3-Dehydroquinate → 3-Dehydroshikimate + H2O | cytosol | 4.2.1.10 | WP_006329930.1 or WP_006335810.1 | -
Shikimate dehydrogenase | 3-Dehydroshikimate + H+ + Nicotinamide adenine dinucleotide phosphate - reduced ⇌ Nicotinamide adenine dinucleotide phosphate + Shikimate | cytosol | 1.1.1.282 | WP_006333003.1 or WP_006338201.1 or WP_006338566.1 or WP_040531549.1 | -
Shikimate kinase | ATP + Shikimate → ADP + H+ + Shikimate 5-phosphate | cytosol | 2.7.1.71 | WP_006333006.1 | -
3-phosphoshikimate 1-carboxyvinyltransferase | Phosphoenolpyruvate + Shikimate 5-phosphate ⇌ 5-O-(1-Carboxyvinyl)-3-phosphoshikimate + Phosphate | cytosol | 2.5.1.19 | WP_006337701.1 | -
Chorismate synthase | 5-O-(1-Carboxyvinyl)-3-phosphoshikimate → Chorismate + Phosphate | cytosol | 4.2.3.5 | WP_006333005.1 | -
Anthranilate synthase | Chorismate + L-Glutamine → Anthranilate + L-Glutamate + H+ + Pyruvate | cytosol | 4.1.3.27 | WP_006329113.1 or WP_006336086.1 | -
Anthranilate phosphoribosyltransferase | Anthranilate + 5-Phospho-alpha-D-ribose 1-diphosphate → Diphosphate + N-(5-Phospho-D-ribosyl)anthranilate | cytosol | 2.4.2.18 | WP_006333217.1 | -
Phosphoribosylanthranilate isomerase (irreversible) | N-(5-Phospho-D-ribosyl)anthranilate → 1-(2-Carboxyphenylamino)-1-deoxy-D-ribulose 5-phosphate | cytosol | 5.3.1.24 | WP_006336079.1 | -
Indole-3-glycerol-phosphate synthase | 1-(2-Carboxyphenylamino)-1-deoxy-D-ribulose 5-phosphate + H+ → C'-(3-Indolyl)-glycerol 3-phosphate + CO2 + H2O | cytosol | 4.1.1.48 | WP_006336090.1 | -
Tryptophan synthase (indoleglycerol phosphate) | C'-(3-Indolyl)-glycerol 3-phosphate + L-Serine → Glyceraldehyde 3-phosphate + H2O + L-Tryptophan | cytosol | 4.2.1.20 | WP_006336092.1 and WP_006336094.1 | -
Tryptophan synthase (indoleglycerol phosphate) | C'-(3-Indolyl)-glycerol 3-phosphate → Glyceraldehyde 3-phosphate + Indole | cytosol | 4.2.1.20 | WP_006336092.1 and WP_006336094.1 | -
Tryptophan synthase (indole) | Indole + L-Serine → H2O + L-Tryptophan | cytosol | 4.2.1.20 | WP_006332929.1 or (WP_006336092.1 and WP_006336094.1) | -
Phenylalanine transaminase | 2-Oxoglutarate + L-Phenylalanine ⇌ L-Glutamate + Phenylpyruvate | cytosol | 2.6.1.9 | WP_051998928.1 | -
Tyrosine transaminase | 2-Oxoglutarate + L-Tyrosine ⇌ 3-(4-Hydroxyphenyl)pyruvate + L-Glutamate | cytosol | 2.6.1.1, 2.6.1.5, 2.6.1.57 | - | -
Chorismate mutase | Chorismate → Prephenate | cytosol | 5.4.99.5 | - | -
Prephenate dehydrogenase | Nicotinamide adenine dinucleotide + Prephenate → 3-(4-Hydroxyphenyl)pyruvate + CO2 + Nicotinamide adenine dinucleotide - reduced | cytosol | 1.3.1.12 | WP_051998992.1 | -
Prephenate dehydratase | H+ + Prephenate → CO2 + H2O + Phenylpyruvate | cytosol | 4.2.1.91 | WP_006336448.1 | -
Indolepyruvate ferredoxin oxidoreductase | Coenzyme A + Indolepyruvate + Ferredoxin (oxidized form 4:2) ⇌ CO2 + H+ + Ferredoxin (reduced form 4:2) + S-2-(indol-3-yl)acetyl-CoA | cytosol | - | - | -

Subsystem: Tyrosine, Tryptophan, and Phenylalanine Metabolism